XMP biosynthesis via de novo pathway in Actinomyces urogenitalis DSM 15434

Class: Purine metabolism. Proteins placed by automatic annotation (unreviewed entries).

Sub-pathway: XMP from IMP
Step 1 of 1: IMP dehydrogenase (EC 1.1.1.205). Genes: guaB (HMPREF0058_1477, C0W6I3)
  IMP + NAD(+) + H2O = XMP + NADH + H(+) [RHEA:11708]
